L-arginine biosynthesis in Sphingobacterium puteale

Class: Amino-acid biosynthesis. Proteins placed by automatic annotation (unreviewed entries).

Sub-pathway: N(2)-acetyl-L-ornithine from L-glutamate
Step 2 of 4: acetylglutamate kinase (EC 2.7.2.8). Genes: argB (D7322_12200, A0A420VYP5)
  N-acetyl-L-glutamate + ATP = N-acetyl-L-glutamyl 5-phosphate + ADP [RHEA:14629]
Step 3 of 4: N-acetyl-gamma-glutamyl-phosphate reductase (EC 1.2.1.38). Genes: argC (D7322_12400, A0A420VZG0)
  N-acetyl-L-glutamate 5-semialdehyde + phosphate + NADP(+) = N-acetyl-L-glutamyl 5-phosphate + NADPH + H(+) [RHEA:21588]

Sub-pathway: carbamoyl phosphate from bicarbonate
Step 1 of 1: carbamoyl-phosphate synthase (glutamine-hydrolyzing) (EC 6.3.5.5). Genes: carA (D7322_03350, A0A420W3C3)
  hydrogencarbonate + L-glutamine + 2 ATP + H2O = carbamoyl phosphate + L-glutamate + 2 ADP + phosphate + 2 H(+) [RHEA:18633]
  L-glutamine + H2O = L-glutamate + NH4(+) [RHEA:15889]

Sub-pathway: L-arginine from L-ornithine and carbamoyl phosphate
Step 3 of 3: argininosuccinate lyase (EC 4.3.2.1). Genes: argH (D7322_12500, A0A420VYV2)
  2-(N(omega)-L-arginino)succinate = fumarate + L-arginine [RHEA:24020]

Not placed at a step:
Member: N-succinylornithine carbamoyltransferase (EC 2.1.3.11). Genes: argF' (D7322_12195, A0A420VYV9)
  N(2)-succinyl-L-ornithine + carbamoyl phosphate = N(2)-succinyl-L-citrulline + phosphate + H(+) [RHEA:25884]
Other members. Genes: argG (D7322_12395, A0A420VYT4)
